# Lipopolysaccharide biosynthesis - Aeromonas mytilicola subsp. aquatica
KEGG pathway amyq00540
Organism: Aeromonas mytilicola subsp. aquatica (Prokaryotes > Bacteria > other Gammaproteobacteria > Aeromonas)
Projected from a reference pathway through KEGG orthologs, so not all of it need apply to this organism.
Only part of this genome's gene assignments is listed here.
Class: Metabolism > Glycan biosynthesis and metabolism

## KDO2-lipid A biosynthesis, Raetz pathway, LpxL-LpxM type (module M00060, complete in this genome)
1) UDP-N-acetyl-alpha-D-glucosamine => UDP-3-O-(3-hydroxytetradecanoyl)-N-acetylglucosamine. (3R)-3-Hydroxytetradecanoyl-[acyl-carrier protein] + UDP-N-acetyl-alpha-D-glucosamine <=> Acyl-carrier protein + UDP-3-O-(3-hydroxytetradecanoyl)-N-acetylglucosamine (R04567, EC 2.3.1.129). Catalysed by UDP-N-acetylglucosamine acyltransferase: lpxA (ACFWHB_05400).
2) UDP-3-O-(3-hydroxytetradecanoyl)-N-acetylglucosamine => UDP-3-O-(3-hydroxytetradecanoyl)-D-glucosamine. UDP-3-O-(3-hydroxytetradecanoyl)-N-acetylglucosamine + H2O <=> UDP-3-O-(3-hydroxytetradecanoyl)-D-glucosamine + Acetate (R04587, EC 3.5.1.108). Catalysed by UDP-3-O-[3-hydroxymyristoyl] N-acetylglucosamine deacetylase: lpxC (ACFWHB_02410).
3) UDP-3-O-(3-hydroxytetradecanoyl)-D-glucosamine => UDP-2,3-bis(3-hydroxytetradecanoyl)glucosamine. Reaction R04550.
4) UDP-2,3-bis(3-hydroxytetradecanoyl)glucosamine => Lipid X. UDP-2,3-bis(3-hydroxytetradecanoyl)glucosamine + H2O <=> UMP + Lipid X (R04549, EC 3.6.1.54). Catalysed by UDP-2,3-diacylglucosamine hydrolase: lpxH (ACFWHB_08240).
5) UDP-2,3-bis(3-hydroxytetradecanoyl)glucosamine + Lipid X => Lipid A disaccharide. UDP-2,3-bis(3-hydroxytetradecanoyl)glucosamine + Lipid X <=> UDP + Lipid A disaccharide (R04606, EC 2.4.1.182). Catalysed by lipid-A-disaccharide synthase: lpxB (ACFWHB_05405).
6) Lipid A disaccharide => 2,3,2'3'-Tetrakis(3-hydroxytetradecanoyl)-D-glucosaminyl-1,6-beta-D-glucosamine 1,4'-bisphosphate. ATP + Lipid A disaccharide <=> ADP + 2,3,2'3'-Tetrakis(3-hydroxytetradecanoyl)-D-glucosaminyl-1,6-beta-D-glucosamine 1,4'-bisphosphate (R04657, EC 2.7.1.130). Catalysed by tetraacyldisaccharide 4'-kinase: lpxK (ACFWHB_07890).
7) 2,3,2'3'-Tetrakis(3-hydroxytetradecanoyl)-D-glucosaminyl-1,6-beta-D-glucosamine 1,4'-bisphosphate => 3-Deoxy-D-manno-octulosonyl-lipid IV(A). 2,3,2'3'-Tetrakis(3-hydroxytetradecanoyl)-D-glucosaminyl-1,6-beta-D-glucosamine 1,4'-bisphosphate + CMP-3-deoxy-D-manno-octulosonate <=> 3-Deoxy-D-manno-octulosonyl-lipid IV(A) + CMP (R04658, EC 2.4.99.12). Catalysed by 3-deoxy-D-manno-octulosonic-acid transferase: waaA (ACFWHB_20730).
8) 3-Deoxy-D-manno-octulosonyl-lipid IV(A) => KDO2-lipid IVA. 3-Deoxy-D-manno-octulosonyl-lipid IV(A) + CMP-3-deoxy-D-manno-octulosonate <=> KDO2-lipid IVA + CMP (R05074, EC 2.4.99.13). Catalysed by 3-deoxy-D-manno-octulosonic-acid transferase: waaA.
9) KDO2-lipid IVA => Lauroyl-KDO2-lipid IV(A). Reaction R05146.
10) Lauroyl-KDO2-lipid IV(A) => KDO2-lipid A. Reaction R05075.

## Further reactions
  1-Dephospho-KDO2-lipid A => 1-PEtN-KDO2-lipid A. Phosphatidylethanolamine + 1-Dephospho-KDO2-lipid A <=> Diacylglycerol + 1-PEtN-KDO2-lipid A (R12202, EC 2.7.8.43). Catalysed by lipid A ethanolaminephosphotransferase: ACFWHB_14670.
  KDO2-lipid A => KDO2-lipid A 1-(2-aminoethyl diphosphate). Phosphatidylethanolamine + KDO2-lipid A <=> Diacylglycerol + KDO2-lipid A 1-(2-aminoethyl diphosphate) (R11555, EC 2.7.8.43). Catalysed by lipid A ethanolaminephosphotransferase: ACFWHB_14670.
  KDO2-lipid A 1-(2-aminoethyl diphosphate) => KDO2-lipid A 1,4'-bis(2-aminoethyl diphosphate). Phosphatidylethanolamine + KDO2-lipid A 1-(2-aminoethyl diphosphate) <=> Diacylglycerol + KDO2-lipid A 1,4'-bis(2-aminoethyl diphosphate) (R11557, EC 2.7.8.43). Catalysed by lipid A ethanolaminephosphotransferase: ACFWHB_14670.
  3-Deoxy-D-manno-octulosonyl-lipid IV(A) + CMP-3-deoxy-D-manno-octulosonate <=> Di[3-deoxy-D-manno-octulosonyl]-lipid IV(A) + CMP (R06285, EC 2.4.99.13). Catalysed by 3-deoxy-D-manno-octulosonic-acid transferase: waaA.

## Modules complete in this genome
  KDO2-lipid A biosynthesis, Raetz pathway, LpxL-LpxM type (M00060)
